Organism: Neptunicella marina. Proteins placed by automatic annotation (unreviewed entries).

Sub-pathway: D-ribose 5-phosphate from beta-D-ribopyranose
Step 2 of 2: ribokinase (EC 2.7.1.15). Genes: rbsK (H8B19_09835, A0A8J6IV51)
  D-ribose + ATP = D-ribose 5-phosphate + ADP + H(+) [RHEA:13697]

Pathway: D-ribose degradation (carbohydrate metabolism) in Neptunicella marina.
